A KEGG organism pathway
Organism: Panthera uncia (snow leopard) (Eukaryotes > Animals > Mammals > Carnivora)
Genes are placed on KEGG's reference pathway by orthology. The organism may not use every step.

Interactions and regulation (reference wiring, genes placed by orthology)
* CDH1/125916271 [CDH1] binds CDH1/125916271 [CDH1].
* PARD3 binds PARD6G/PARD6A/PARD6B.
* PARD6G/PARD6A/PARD6B binds PRKCZ/PRKCI.
* PATJ binds PALS1.
* PALS1 binds AMOT.
* AMOT binds YAP1/WWTR1.
* AJUBA/WTIP/LIMD1 inhibits SAV1 and LATS2/LATS1.
* LATS2/LATS1 inhibits YAP1/WWTR1 by phosphorylation.
* The complex of LLGL2/LLGL1 + DLG1 group (DLG1, DLG3, DLG4, DLG5, 125914581 [DLG2]) indirectly inhibits YAP1/WWTR1.
* The complex of NF2 + FRMD6 indirectly activates STK3/125917075 [STK3].
* STK3/125917075 [STK3] activates LATS2/LATS1 and MOB1B/MOB1A by phosphorylation.
* BTRC/FBXW11 inhibits YAP1/WWTR1.
* CSNK1D/CSNK1E inhibits YAP1/WWTR1.
* The complex of YAP1/WWTR1 + TEAD2 group (TEAD2, TEAD4, TEAD1, TEAD3) induces expression of CCN2 and GLI2.
* TGFB1/TGFB2/TGFB3 activates TGFBR1/TGFBR2.
* TGFBR1/TGFBR2 activates SMAD2/SMAD3 by phosphorylation.
* SMAD2/SMAD3 activates BMPR1A/BMPR1B/BMPR2 and SMAD1 by phosphorylation.
* SMAD2/SMAD3 binds SMAD4.
* BMPR1A/BMPR1B/BMPR2 activates SMAD1 by phosphorylation.
* SMAD1 binds SMAD4.
* YAP1 inhibits TGFBR1/TGFBR2 and SMAD2/SMAD3.
* RASSF6 inhibits STK3/125917075 [STK3].
* RASSF1 activates STK3/125917075 [STK3].
* PPP2CB group (PPP2CB, PPP2CA, PPP2R1B, PPP2R1A, PPP2R2A, PPP2R2C, PPP2R2D, PPP2R2B) inhibits STK3/125917075 [STK3] by dephosphorylation.
* PPP2CB group activates YAP1/WWTR1 by dephosphorylation.
* The complex of PPP1CC/PPP1CA/PPP1CB + TP53BP2 activates YAP1/WWTR1 by dephosphorylation.
* YAP1/WWTR1 induces expression of AREG, BIRC5, 125922814 [AFP], ITGB2 and FGF1.
* The complex of SMAD4 + YAP1/WWTR1 + SMAD2/SMAD3 induces expression of SERPINE1 and CCN2.
* BMP2 group (BMP2, BMP4, BMP5, BMP6, BMP7, GDF5, GDF6, GDF7, AMH) activates BMPR1A/BMPR1B/BMPR2.
* WNT1 group (WNT1, WNT2B, WNT2, WNT3, WNT3A, WNT4, WNT5B, WNT5A, WNT6, WNT7B, WNT7A, WNT8B, WNT8A, WNT10A, WNT10B, WNT11, WNT16) activates FZD7 group (FZD7, FZD1, FZD2, FZD3, FZD4, FZD5, FZD8, FZD6, FZD10, FZD9).
* FZD7 group activates DVL1/DVL3/DVL2.
* The complex of CSNK1D/CSNK1E + DVL1/DVL3/DVL2 inhibits GSK3B.
* GSK3B inhibits the complex of CTNNB1 + APC/125917039 [APC]/125917782 [APC] + AXIN1 by phosphorylation.
* The complex of WWTR1 + YWHAZ group (YWHAZ, YWHAB, YWHAQ, YWHAE, YWHAH, YWHAG, 125914587 [YWHAB_Q_Z], 125916266 [YWHAB_Q_Z], 125921013 [YWHAE]) inhibits CSNK1D/CSNK1E.
* CTNNB1 activates TCF7 group (TCF7, TCF7L1, TCF7L2, LEF1).
* The complex of SMAD1 + SMAD4 + YAP1 induces expression of ID1 and ID2.
* The complex of TCF7 group + TEAD2 group + YAP1 induces expression of AXIN1, NKD1/NKD2, MYC, CCND1 group (CCND1, CCND3, 125917183 [CCND2], 125918030 [CCND2]), SOX2, SNAI2 and BIRC2 group (BIRC2, BIRC5, 125917180 [BIRC2_3], 125918027 [BIRC2_3]).
* ACTG1/ACTB indirectly activates STK3/125917075 [STK3].
* CTNNA3/CTNNA1/CTNNA2 activates YWHAZ group.
* YWHAZ group binds YAP1/WWTR1.

Genes
* WNT2B (125912240): wingless-type MMTV integration site family, member 2 [K00182]
* WNT2 (125930076): wingless-type MMTV integration site family, member 2 [K00182]
* WNT3 (125927692): wingless-type MMTV integration site family, member 3 [K00312]
* WNT3A (125934822): wingless-type MMTV integration site family, member 3 [K00312]
* WNT4 (125913720): wingless-type MMTV integration site family, member 4 [K00408]
* WNT5B (125920070): wingless-type MMTV integration site family, member 5 [K00444]
* WNT5A (125929490): wingless-type MMTV integration site family, member 5 [K00444]
* WNT6 (125911162): wingless-type MMTV integration site family, member 6 [K00445]
* WNT7B (125919709): wingless-type MMTV integration site family, member 7 [K00572]
* WNT7A (125929663): wingless-type MMTV integration site family, member 7 [K00572]
* WNT8B (125933437): wingless-type MMTV integration site family, member 8 [K00714]
* WNT8A (125935540): wingless-type MMTV integration site family, member 8 [K00714]
* WNT10A (125911171): wingless-type MMTV integration site family, member 10 [K01357]
* WNT10B (125920404): wingless-type MMTV integration site family, member 10 [K01357]
* WNT11 (125914412): wingless-type MMTV integration site family, member 11 [K01384]
* WNT16 (125931011): wingless-type MMTV integration site family, member 16 [K01558]
* 125917039: adenomatous polyposis coli protein 2-like isoform X1 [K02085]
* 125917782: adenomatous polyposis coli protein 2-like isoform X1 [K02085]
* APC (125934374): adenomatous polyposis coli protein isoform X1 [K02085]
* CTNNB1 (125921400): catenin beta 1 [K02105]
* AXIN1 (125928387): axin-1 isoform X1 [K02157]
* FZD2 (125926635): frizzled 2 [K02235]
* FZD3 (125923798): frizzled 3 [K02329]
* DVL1 (125913233): segment polarity protein dishevelled [K02353]
* DVL3 (125921126): segment polarity protein dishevelled [K02353]
* DVL2 (125927067): segment polarity protein dishevelled [K02353]
* FZD4 (125938072): frizzled-4 [K02354]
* FZD5 (125911259): frizzled 5/8 [K02375]
* FZD8 (125919776): frizzled 5/8 [K02375]
* FZD6 (125924487): frizzled 6 [K02376]
* FZD7 (125911307): frizzled 1/7 [K02432]
* FZD1 (125929896): frizzled 1/7 [K02432]
* TCF7 (125935489): transcription factor 7 isoform X1 [K02620]
* FZD10 (125915041): frizzled-10 [K02842]
* FZD9 (125928505): frizzled-9 [K02842]
* GSK3B (125921776): glycogen synthase kinase-3 beta isoform X1 [K03083; EC 2.7.11.26]
* WNT1 (125920405): wingless-type MMTV integration site family, member 1 [K03209]
* NKD1 (125915414): naked cuticle [K03213]
* NKD2 (125935323): naked cuticle [K03213]
* BTRC (125933427): F-box/WD repeat-containing protein 1A isoform X1 [K03362]
* FBXW11 (125934991): F-box/WD repeat-containing protein 11 isoform X1 [K03362]
* PPP2R1B (125909965): serine/threonine-protein phosphatase 2A 65 kDa regulatory subunit A beta isoform isoform X1 [K03456]
* PPP2R1A (125915504): serine/threonine-protein phosphatase 2A 65 kDa regulatory subunit A alpha isoform [K03456]
* SERPINE1 (125928213): plasminogen activator inhibitor 1 [K03982]
* PARD3 (125920035): partitioning defective 3 homolog isoform X1 [K04237]
* PPP2R2A (125923363): serine/threonine-protein phosphatase 2A 55 kDa regulatory subunit B alpha isoform isoform X1 [K04354]
* PPP2R2C (125923928): protein phosphatase 2, regulatory subunit B, gamma [K04354]
* PPP2R2D (125933053): serine/threonine-protein phosphatase 2A 55 kDa regulatory subunit B delta isoform [K04354]
* PPP2R2B (125935610): serine/threonine-protein phosphatase 2A 55 kDa regulatory subunit B beta isoform isoform X1 [K04354]
* MYC (125924410): myc proto-oncogene protein [K04377]
* PPP2CB (125923391): serine/threonine-protein phosphatase 2A catalytic subunit beta isoform [K04382; EC 3.1.3.16]
* PPP2CA (125935491): serine/threonine-protein phosphatase 2A catalytic subunit alpha isoform isoform X1 [K04382; EC 3.1.3.16]
* TGFBR2 (125921386): TGF-beta receptor type-2 isoform X1 [K04388; EC 2.7.11.30]
* 125917075: serine/threonine kinase 3 [K04412]
* STK3 (125924230): serine/threonine kinase 3 [K04412]
* TCF7L1 (125937396): transcription factor 7-like 1 isoform X1 [K04490]
* TCF7L2 (125932981): transcription factor 7-like 2 isoform X1 [K04491]
* LEF1 (125923001): lymphoid enhancer-binding factor 1 isoform X1 [K04492]
* SMAD2 (125914628): mothers against decapentaplegic homolog 2 [K04500]
* SMAD4 (125914595): mothers against decapentaplegic homolog 4 [K04501]
* CCND1 (125930010): G1/S-specific cyclin-D1 [K04503]
* BMP4 (125909500): bone morphogenetic protein 4 isoform X1 [K04662]
* BMP5 (125938592): bone morphogenetic protein 5 isoform X1 [K04663]
* GDF5 (125936676): growth\/differentiation factor 5 [K04664]
* AMH (125931062): muellerian-inhibiting factor [K04665]
* BMPR2 (125911301): bone morphogenetic protein receptor type-2 [K04671; EC 2.7.11.30]
* BMPR1A (125933324): bone morphogenetic protein receptor type-1A [K04673; EC 2.7.11.30]
* TGFBR1 (125920171): TGF-beta receptor type-1 isoform X1 [K04674; EC 2.7.11.30]
* SMAD1 (125923134): mothers against decapentaplegic homolog 1 [K04676]
* ID1 (125936711): DNA-binding protein inhibitor ID-1 [K04680]
* 125916271: LOW QUALITY PROTEIN: cadherin-1-like [K05689]
* CDH1 (125916643): cadherin-1 isoform X1 [K05689]
* CTNNA3 (125933262): catenin alpha-3 isoform X1 [K05691]
* CTNNA1 (125935555): catenin alpha-1 isoform X1 [K05691]
* CTNNA2 (125937157): catenin alpha-2 isoform X1 [K05691]
* ACTG1 (125926261): actin, cytoplasmic 2 [K05692]
* ACTB (125928308): actin, cytoplasmic 1 [K05692]
* SNAI2 (125924701): zinc finger protein SNAI2 [K05706]
* PRKCI (125921887): protein kinase C iota type [K06069; EC 2.7.11.13]
* PALS1 (125909429): MAGUK p55 subfamily member 5 [K06091]
* PATJ (125913435): InaD-like protein [K06092]
* PARD6G (125914741): partitioning defective 6 homolog gamma [K06093]
* PARD6A (125916500): partitioning defective 6 homolog alpha isoform X1 [K06093]
* PARD6B (125936053): partitioning defective 6 homolog beta [K06093]
* LLGL2 (125926365): LLGL scribble cell polarity complex component 2 isoform X1 [K06094]
* LLGL1 (125926944): lethal(2) giant larvae protein homolog 1 [K06094]
* PPP1CC (125914177): serine/threonine-protein phosphatase PP1-gamma catalytic subunit [K06269; EC 3.1.3.16]
* PPP1CA (125930634): LOW QUALITY PROTEIN: serine/threonine-protein phosphatase PP1-alpha catalytic subunit [K06269; EC 3.1.3.16]
* PPP1CB (125937304): serine/threonine-protein phosphatase PP1-beta catalytic subunit [K06269; EC 3.1.3.16]
* ITGB2 (125920659): integrin beta-2 [K06464]
* 125921013: LOW QUALITY PROTEIN: 14-3-3 protein epsilon-like [K06630]
* YWHAE (125926855): 14-3-3 protein epsilon isoform X1 [K06630]
* MOB1B (125922796): MOB kinase activator 1B isoform X1 [K06685]
* MOB1A (125937121): MOB kinase activator 1A [K06685]
* CCN2 (125938917): CCN family member 2 [K06827]
* BIRC5 (125926304): baculoviral IAP repeat-containing protein 5 [K08731]
* LATS2 (125934051): LOW QUALITY PROTEIN: serine/threonine-protein kinase LATS2 [K08791; EC 2.7.11.1]
* LATS1 (125938016): serine/threonine-protein kinase LATS1 [K08791; EC 2.7.11.1]
* CSNK1D (125926224): casein kinase I isoform X1 [K08959; EC 2.7.11.1]
* CSNK1E (125919606): casein kinase I isoform X1 [K08960; EC 2.7.11.1]
* TEAD2 (125915261): LOW QUALITY PROTEIN: transcriptional enhancer factor TEF-4 [K09448]
* TEAD4 (125918731): transcriptional enhancer factor TEF-3 isoform X1 [K09448]
* TEAD1 (125935975): transcriptional enhancer factor TEF-1 isoform X1 [K09448]
* TEAD3 (125938182): LOW QUALITY PROTEIN: transcriptional enhancer factor TEF-5 [K09448]
* AREG (125922818): amphiregulin isoform X1 [K09782]
* RASSF1 (125929390): Ras association domain-containing protein 1 [K09850]
* RASSF6 (125922815): Ras association domain-containing protein 6 [K09854]
* TP73 (125913187): tumor protein p73 [K10148]
* 125917183: G1/S-specific cyclin-D2 [K10151]
* 125918030: G1/S-specific cyclin-D2 [K10151]
* CCND3 (125938244): G1/S-specific cyclin-D3 [K10152]
* DLG4 (125927065): disks large homolog 4 isoform X1 [K11828]
* 125914581: disks large homolog 2 isoform X1 [K12075]
* DLG1 (125921053): disks large homolog 1 isoform X1 [K12076]
* TGFB1 (125915432): transforming growth factor beta-1 proprotein isoform X1 [K13375]
* TGFB2 (125925521): transforming growth factor beta-2 proprotein isoform X1 [K13376]
* TGFB3 (125908676): transforming growth factor beta-3 proprotein [K13377]
* BMPR1B (125922942): bone morphogenetic protein receptor type-1B isoform X1 [K13578; EC 2.7.11.30]
* 125917180: baculoviral IAP repeat-containing protein 3-like isoform X1 [K16060]
* 125918027: baculoviral IAP repeat-containing protein 3-like isoform X1 [K16060]
* BIRC2 (125929805): baculoviral IAP repeat-containing protein 2 [K16060]
* 125922814: alpha-fetoprotein-like [K16144]
* 125914587: 14-3-3 protein zeta/delta-like [K16197]
* 125916266: LOW QUALITY PROTEIN: 14-3-3 protein zeta/delta-like [K16197]
* YWHAZ (125924489): 14-3-3 protein zeta/delta [K16197]
* YWHAB (125936561): 14-3-3 protein beta/alpha [K16197]
* YWHAQ (125937699): 14-3-3 protein theta [K16197]
* YWHAH (125913991): 14-3-3 protein eta isoform X1 [K16198]
* YWHAG (125928518): 14-3-3 protein gamma [K16198]
* BMP6 (125939592): bone morphogenetic protein 6 [K16620]
* BMP7 (125936471): bone morphogenetic protein 7 [K16621]
* AJUBA (125909698): LIM domain-containing protein ajuba [K16682]
* WTIP (125915385): Wilms tumor protein 1-interacting protein [K16682]
* LIMD1 (125930621): LIM domain-containing protein 1 [K16682]
* NF2 (125914508): merlin isoform X1 [K16684]
* SAV1 (125909515): scaffold protein salvador [K16686]
* YAP1 (125929815): transcriptional coactivator YAP1 [K16687]
* SOX2 (125921154): transcription factor SOX-2 [K16796]
* GLI2 (125911931): zinc finger protein GLI2 [K16798]
* AMOT (125931917): angiomotin [K16819]
* WWTR1 (125921944): WW domain-containing transcription regulator protein 1 [K16820]
* FRMD6 (125909506): FERM domain-containing protein 6 [K16822]
* TP53BP2 (125925061): apoptosis-stimulating of p53 protein 2 isoform X1 [K16823]
* ID2 (125937705): DNA-binding protein inhibitor ID-2 [K17693]
* FGF1 (125934898): fibroblast growth factor 1 isoform X1 [K18496]
* PRKCZ (125913204): protein kinase C zeta type isoform X1 [K18952; EC 2.7.11.13]
* GDF6 (125924522): growth\/differentiation factor 6 [K20012]
* GDF7 (125937342): growth\/differentiation factor 7 [K20013]
* DLG3 (125931732): disks large homolog 3 isoform X1 [K21098]
* BMP2 (125936806): bone morphogenetic protein 2 [K21283]
* SMAD3 (125910090): mothers against decapentaplegic homolog 3 [K23605]
* DLG5 (125932741): discs large protein 5 [K24050]

Name of this pathway: Hippo signaling pathway - Panthera uncia (snow leopard)
KEGG pathway puc04390
Class: Environmental Information Processing > Signal transduction
